Organism: Oryza sativa Japonica Group
Source: MapMan bin assignment (MapMan store resource 541)

Genes assigned to this bin (3):
- LOC4349534 (uncharacterized LOC4349534)
- LOC4351243 (uncharacterized LOC4351243)
- LOC_Os12g01290

MapMan bin: Protein homeostasis > ubiquitin-proteasome system > ubiquitin-fold protein deconjugation > RUB deconjugation > deneddylase activities > deneddylase (DEN1)
Identifier: 19.2.3.3.2.3
Parent bin: Protein homeostasis > ubiquitin-proteasome system > ubiquitin-fold protein deconjugation > RUB deconjugation > deneddylase activities
